Pathway: Chlorocyclohexane and chlorobenzene degradation - Pseudogemmatithrix spongiicola
KEGG pathway pspc00361
Organism: Pseudogemmatithrix spongiicola (Prokaryotes > Bacteria > Gemmatimonadota > Pseudogemmatithrix)
Derived from the reference map by orthology, which does not show that the pathway is active here.
Only part of this genome's gene assignments is listed here.
Class: Metabolism > Xenobiotics biodegradation and metabolism

Reactions:
2,5-Dichloro-carboxymethylenebut-2-en-4-olide => 2,5-Dichloro-4-oxohex-2-enedioate. 2,5-Dichloro-carboxymethylenebut-2-en-4-olide + H2O <=> 2,5-Dichloro-4-oxohex-2-enedioate (R06835, EC 3.1.1.45). Catalysed by carboxymethylenebutenolidase: Strain318_000026.
cis-2-Chloro-4-carboxymethylenebut-2-en-1,4-olide => 2-Chloromaleylacetate. cis-2-Chloro-4-carboxymethylenebut-2-en-1,4-olide + H2O <=> 2-Chloromaleylacetate (R05511, EC 3.1.1.45). Catalysed by carboxymethylenebutenolidase: Strain318_000026.
trans-4-Carboxymethylenebut-2-en-4-olide => 2-Maleylacetate. trans-4-Carboxymethylenebut-2-en-4-olide + H2O <=> 2-Maleylacetate (R06838, EC 3.1.1.45). Catalysed by carboxymethylenebutenolidase: Strain318_000026.
cis-4-Carboxymethylenebut-2-en-4-olide => 2-Maleylacetate. cis-4-Carboxymethylenebut-2-en-4-olide + H2O <=> 2-Maleylacetate (R03893, EC 3.1.1.45). Catalysed by carboxymethylenebutenolidase: Strain318_000026.
Protoanemonin => cis-Acetylacrylate. Protoanemonin + H2O <=> cis-Acetylacrylate (R05510, EC 3.1.1.45). Catalysed by carboxymethylenebutenolidase: Strain318_000026.
2,3,5-Trichlorodienelactone => 2,3,5-Trichloromaleylacetate. 2,3,5-Trichlorodienelactone + H2O <=> 2,3,5-Trichloromaleylacetate (R09136, EC 3.1.1.45). Catalysed by carboxymethylenebutenolidase: Strain318_000026.
